Scrg1
Organism: Rattus norvegicus
Protein name: Scrapie-responsive protein 1

Receptors in cell-cell communication lists:
1. Bst1 (ADP-ribosyl cyclase/cyclic ADP-ribose hydrolase 2): listed by ConnectomeDB2025; inferred from the human pair; PMID 24413464
2. Cd36 (Platelet glycoprotein 4): listed by ConnectomeDB2025; inferred from the human pair; PMID 36178190